# Cell cycle organisation > mitosis and meiosis > sister chromatid separation > spindle assembly checkpoint machinery > checkpoint protein (MAD3/BUBR1)

Organism: Sequoiadendron giganteum
Source: MapMan bin assignment (PLAZA 5.0)

Genes assigned to this bin (2):
- SEGI_14150
- SEGI_41288

Identifier: 13.3.4.5.5
Parent bin: Cell cycle organisation > mitosis and meiosis > sister chromatid separation > spindle assembly checkpoint machinery
